Peptidoglycan recycling in Paenibacillus dendrobii

Class: Cell wall biogenesis. Proteins placed by automatic annotation (unreviewed entries).

Member: anhydro-N-acetylmuramic acid kinase (EC 2.7.1.170). Genes: anmK (GRF59_00445, A0A7X3IDW0)
  1,6-anhydro-N-acetyl-beta-muramate + ATP + H2O = N-acetyl-D-muramate 6-phosphate + ADP + H(+) [RHEA:24952]
